Organism: Helianthus annuus
Source: MapMan bin assignment (PLAZA 5.0)

Genes assigned to this bin (7):
HanXRQChr13g0399001, HanXRQChr10g0298711, HanXRQChr10g0298721, HanXRQChr10g0298681, HanXRQChr13g0393561, HanXRQChr10g0298701, HanXRQChr13g0393541

MapMan bin: Nutrient uptake > metal homeostasis > iron > regulation > bHLH-Ib-class iron/copper homeostasis regulator
Identifier: 25.4.2.1.6
Parent bin: Nutrient uptake > metal homeostasis > iron > regulation
